Folate biosynthesis in Sulfuricurvum kujiense DSM 16994
Subsystem of EMBL GEMs Sulfuricurvum kujiense DSM 16994, a genome-scale metabolic model of Sulfuricurvum kujiense DSM 16994. It holds 3 reactions and 2 genes.
The model file names no subsystems; reactions are grouped by the subsystem or pathway that their identifiers have in BiGG, VMH, KEGG or MetaCyc, so a group may be only a fragment of its pathway.

reaction | equation | compartment | EC | gene rule | PMID
Dihydroneopterin aldolase | Dihydroneopterin → Glycolaldehyde + 2 Amino 4 hydroxy 6 hydroxymethyl 7 8 dihydropteridine | cytosol | - | - | -
Dihydropteroate synthase | 4-Aminobenzoate + 2 Amino 4 hydroxy 6 hydroxymethyl 7 8 dihydropteridine → Dihydropteroate + H2O | cytosol | - | WP_013459468.1 | -
PABB | Chorismate + Ammonium → 4-amino-4-deoxychorismate + H2O | cytosol | 2.6.1.85 | WP_013460793.1 | -

Genes: WP_013459468.1, WP_013460793.1